Organism: Cyanidioschyzon merolae
Source: MapMan bin assignment (Mercator4 X4, Ensembl Plants 39)

Genes assigned to this bin (1):
- CYME_CMC071C (N-myristoyltransferase)

MapMan bin: Protein modification > lipidation > N-terminal myristoylation > N-myristoyltransferase
Identifier: 18.7.1.1
Parent bin: Protein modification > lipidation > N-terminal myristoylation
